Protein lipoylation via endogenous pathway in Microbacterium telephonicum

Class: Protein modification. Proteins placed by automatic annotation (unreviewed entries).

Sub-pathway: protein N(6)-(lipoyl)lysine from octanoyl-[acyl-carrier-protein]
Step 1 of 2: lipoyl(octanoyl) transferase (EC 2.3.1.181). Genes: lipB (C7474_1500, A0A498C167)
  octanoyl-[ACP] + L-lysyl-[protein] = N(6)-octanoyl-L-lysyl-[protein] + holo-[ACP] + H(+) [RHEA:17665]
Step 2 of 2: lipoyl synthase (EC 2.8.1.8). Genes: lipA (C7474_1501, A0A498C4C1)
  [[Fe-S] cluster scaffold protein carrying a second [4Fe-4S](2+) cluster] + N(6)-octanoyl-L-lysyl-[protein] + 2 oxidized [2Fe-2S]-[ferredoxin] + 2 S-adenosyl-L-methionine + 4 H(+) = [[Fe-S] cluster scaffold protein] + N(6)-[(R)-dihydrolipoyl]-L-lysyl-[protein] + 4 Fe(3+) + 2 hydrogen sulfide + 2 5'-deoxyadenosine + 2 L-methionine + 2 reduced [2Fe-2S]-[ferredoxin] [RHEA:16585]
